# Epithelial cell signaling in Helicobacter pylori infection - Oryx dammah (scimitar-horned oryx)
KEGG pathway oda05120
Organism: Oryx dammah (scimitar-horned oryx) (Eukaryotes > Animals > Mammals > Artiodactyla)
The steps and any description are KEGG's general ones. This genome's genes are matched to them by orthology.
Class: Human Diseases > Infectious disease: bacterial

Interactions and regulation (reference wiring, genes placed by orthology)
* Key: -> activation, -| inhibition, => induced expression, =| repressed expression, --- binding, -+- dissociation, ..> indirect effect, -/- lost interaction, ... state change.
* F11R group (F11R, JAM2, JAM3, IGSF5) --- TJP1
* ADAM17 -> HBEGF
* HBEGF -> EGFR
* CXCL8 -> CXCR1/120854388 [CXCR2]
* CXCR1/120854388 [CXCR2] ..> ADAM10
* ADAM10 -> HBEGF
* CSK -| SRC/LYN
* PAK1 -> MAP3K14
* PAK1 ..> MAP2K4 (phosphorylation)
* MAP3K14 -> the complex of CHUK + IKBKG + IKBKB (phosphorylation)
* MAP2K4 -> MAPK10/MAPK9/MAPK8 (phosphorylation)
* MAPK10/MAPK9/MAPK8 -> JUN
* JUN => CXCL8; 120861435 [CXCL1_2_3]/120861436 [CXCL1_2_3]/120861437 [CXCL1_2_3]
* CHUK phosphorylates NFKBIA
* NFKBIA -+- NFKB1/RELA
* NFKB1/RELA => CCL5; 120861435 [CXCL1_2_3]/120861436 [CXCL1_2_3]/120861437 [CXCL1_2_3]; CXCL8
* IKBKB phosphorylates NFKBIA
* MAPK12 group (MAPK12, MAPK11, MAPK13, MAPK14) => CXCL8; 120861435 [CXCL1_2_3]/120861436 [CXCL1_2_3]/120861437 [CXCL1_2_3]
* PTPRZ1 ..> GIT1 (phosphorylation)
* NOD1 ..> NFKB1/RELA
* ATP6V1H group (ATP6V1H, ATP6V1A, ATP6V0D1, ATP6V0D2, ATP6V1B1, ATP6V1B2, ATP6V1C2, ATP6V1C1, ATP6V1D, ATP6V1E2, ATP6V1E1, ATP6V1F, ATP6V1G1, ATP6V1G2, ATP6V1G3, ATP6V0E2, ATP6V0E1, ATP6V0A1, ATP6V0A2, TCIRG1, ATP6V0A4, ATP6V0C, ATP6V0B, ATP6AP1, 120882142 [ATPeV1D], 120864324 [ATPeV1G]) is linked to H+ (relation type not given)

Genes
* PLCG1 (120869330): 1-phosphatidylinositol 4,5-bisphosphate phosphodiesterase gamma-1 isoform X1 [K01116; EC 3.1.4.11]
* ATP6V1H (120878573): V-type proton ATPase subunit H isoform X1 [K02144]
* ATP6V1A (120851553): V-type proton ATPase catalytic subunit A [K02145; EC 7.1.2.2]
* ATP6V0D1 (120872737): V-type proton ATPase subunit d 1 [K02146]
* ATP6V0D2 (120878524): V-type proton ATPase subunit d 2 [K02146]
* ATP6V1B1 (120851292): V-type proton ATPase subunit B, kidney isoform [K02147]
* ATP6V1B2 (120862991): V-type proton ATPase subunit B, brain isoform [K02147]
* ATP6V1C2 (120851868): V-type proton ATPase subunit C 2 isoform X1 [K02148]
* ATP6V1C1 (120878970): V-type proton ATPase subunit C 1 [K02148]
* ATP6V1D (120852802): V-type proton ATPase subunit D [K02149]
* 120882142: LOW QUALITY PROTEIN: V-type proton ATPase subunit D-like [K02149]
* ATP6V1E2 (120851738): V-type proton ATPase subunit E 2 [K02150]
* ATP6V1E1 (120857833): V-type proton ATPase subunit E 1 [K02150]
* ATP6V1F (120877331): V-type proton ATPase subunit F [K02151]
* ATP6V1G1 (120861754): V-type proton ATPase subunit G 1 [K02152]
* 120864324: V-type proton ATPase subunit G 1 [K02152]
* ATP6V1G2 (120870533): V-type proton ATPase subunit G 2 [K02152]
* ATP6V1G3 (120879888): V-type proton ATPase subunit G 3 [K02152]
* ATP6V0E2 (120877925): V-type proton ATPase subunit e 2 [K02153]
* ATP6V0E1 (120879667): V-type proton ATPase subunit e 1 [K02153]
* ATP6V0A1 (120867069): V-type proton ATPase 116 kDa subunit a1 isoform X1 [K02154]
* ATP6V0A2 (120871019): V-type proton ATPase 116 kDa subunit a2 [K02154]
* TCIRG1 (120874794): V-type proton ATPase 116 kDa subunit a3 isoform X1 [K02154]
* ATP6V0A4 (120877631): V-type proton ATPase 116 kDa subunit a [K02154]
* ATP6V0C (120873700): V-type proton ATPase 16 kDa proteolipid subunit [K02155]
* CASP3 (120865721): caspase-3 [K02187; EC 3.4.22.56]
* NFKB1 (120861869): nuclear factor NF-kappa-B p105 subunit isoform X1 [K02580]
* ATP6V0B (120856270): V-type proton ATPase 21 kDa proteolipid subunit [K03661]
* ATP6AP1 (120881819): V-type proton ATPase subunit S1 [K03662]
* CXCR1 (120854387): C-X-C chemokine receptor type 1 [K04175]
* EGFR (120867903): epidermal growth factor receptor [K04361; EC 2.7.10.1]
* RAC1 (120856144): ras-related C3 botulinum toxin substrate 1 [K04392]
* CDC42 (120855017): cell division control protein 42 homolog isoform X1 [K04393]
* PAK1 (120874285): serine/threonine-protein kinase PAK 1 [K04409; EC 2.7.11.1]
* MAP2K4 (120865967): dual specificity mitogen-activated protein kinase kinase 4 isoform X1 [K04430; EC 2.7.12.2]
* MAPK10 (120861535): mitogen-activated protein kinase 10 isoform X1 [K04440; EC 2.7.11.24]
* MAPK9 (120864358): mitogen-activated protein kinase 9 isoform X1 [K04440; EC 2.7.11.24]
* MAPK8 (120865345): mitogen-activated protein kinase 8 isoform X1 [K04440; EC 2.7.11.24]
* MAPK12 (120857807): mitogen-activated protein kinase 12 [K04441; EC 2.7.11.24]
* MAPK11 (120857808): mitogen-activated protein kinase 11 isoform X1 [K04441; EC 2.7.11.24]
* MAPK13 (120870210): mitogen-activated protein kinase 13 isoform X1 [K04441; EC 2.7.11.24]
* MAPK14 (120870211): mitogen-activated protein kinase 14 isoform X1 [K04441; EC 2.7.11.24]
* JUN (120857086): transcription factor AP-1 [K04448]
* MAP3K14 (120866995): mitogen-activated protein kinase kinase kinase 14 [K04466; EC 2.7.11.25]
* CHUK (120873530): inhibitor of nuclear factor kappa-B kinase subunit alpha isoform X1 [K04467; EC 2.7.11.10]
* NFKBIA (120875083): NF-kappa-B inhibitor alpha [K04734]
* RELA (120874649): transcription factor p65 [K04735]
* 120854388: C-X-C chemokine receptor type 2 [K05050]
* MET (120878210): hepatocyte growth factor receptor isoform X1 [K05099; EC 2.7.10.1]
* 120861435: growth-regulated protein homolog gamma-like [K05505]
* 120861436: growth-regulated alpha protein [K05505]
* 120861437: growth-regulated alpha protein-like [K05505]
* TJP1 (120875526): tight junction protein ZO-1 isoform X1 [K05701]
* SRC (120868632): proto-oncogene tyrosine-protein kinase Src [K05704; EC 2.7.10.2]
* CSK (120875453): tyrosine-protein kinase CSK [K05728; EC 2.7.10.4]
* GIT1 (120866664): ARF GTPase-activating protein GIT1 [K05737]
* LYN (120878587): tyrosine-protein kinase Lyn isoform X1 [K05854; EC 2.7.10.2]
* PLCG2 (120873247): 1-phosphatidylinositol 4,5-bisphosphate phosphodiesterase gamma-2 [K05859; EC 3.1.4.11]
* ADAM17 (120851888): disintegrin and metalloproteinase domain-containing protein 17 isoform X1 [K06059; EC 3.4.24.86]
* F11R (120855563): junctional adhesion molecule 1 [K06089]
* ADAM10 (120853042): disintegrin and metalloproteinase domain-containing protein 10 [K06704; EC 3.4.24.81]
* JAM2 (120853589): junctional adhesion molecule 2 [K06735]
* JAM3 (120874795): junctional adhesion molecule 3 [K06785]
* IGSF5 (120856855): junctional adhesion molecule 4 [K06786]
* IKBKB (120865846): inhibitor of nuclear factor kappa-B kinase subunit beta isoform X1 [K07209; EC 2.7.11.10]
* IKBKG (120881825): NF-kappa-B essential modulator isoform X1 [K07210]
* PTPN11 (120871132): tyrosine-protein phosphatase non-receptor type 11 isoform X1 [K07293; EC 3.1.3.48]
* 120880615: tyrosine-protein phosphatase non-receptor type 11-like isoform X1 [K07293; EC 3.1.3.48]
* PTPRZ1 (120877534): receptor-type tyrosine-protein phosphatase zeta [K08114; EC 3.1.3.48]
* HBEGF (120863572): heparin-binding EGF-like growth factor [K08523]
* NOD1 (120877399): nucleotide-binding oligomerization domain-containing protein 1 [K08727]
* CXCL8 (120861430): interleukin-8 [K10030]
* CCL5 (120866379): C-C motif chemokine 5 [K12499]
